Reactions with no subsystem in Desmonostoc muscorum (part 3 of 3)
Subsystem of Nostoc_muscorum_FACHB-395_SEED_model (elenagasl/regolith-fertilization-models), a genome-scale metabolic model of Desmonostoc muscorum. It holds 371 reactions and 301 genes.

- H2O + NAD + Glyoxalate ⇌ NADH + 2 H+ + Oxalate in the cytosol_0. aldehyde dehydrogenase (glyoxylate, NAD), encoded by fig|2692907.3.peg.4563 or fig|2692907.3.peg.6800 or fig|2692907.3.peg.6859 or fig|2692907.3.peg.6858.
- Glycolate + Ubiquinone-8 ⇌ Glyoxalate + Ubiquinol-8 in the cytosol_0. Glycolate oxidase, encoded by fig|2692907.3.peg.8494 and fig|2692907.3.peg.8495 and fig|2692907.3.peg.1932.
- S-Adenosyl-L-methionine + 2-Demethylmenaquinone 8 → Menaquinone 8 + S-Adenosyl-homocysteine + H+ in the cytosol_0. S-adenosylmethione:2-demethylmenaquinone methyltransferase, encoded by unknown gene.
- S-Adenosyl-L-methionine + Phospholipid olefinic fatty acid ⇌ S-Adenosyl-homocysteine + H+ + Phospholipid methylene fatty acid in the cytosol_0. S Adenosyl L methionine unsaturated phospholipid methyltransferase methenylating (EC 2.1.1.16), encoded by fig|2692907.3.peg.2506.
- S-Adenosyl-L-methionine + trans-Aconitate ⇌ S-Adenosyl-homocysteine + (E)-3-(Methoxycarbonyl)pent-2-enedioate in the cytosol_0. S adenosyl L methionine E prop 1 ene 1 2 3 tricarboxylate 2 O methyltransferase (EC 2.1.1.144), encoded by fig|2692907.3.peg.7357.
- S-Adenosyl-homocysteine + Menaquinone 7 + H+ → 2dmmq7 + S-Adenosyl-L-methionine in the cytosol_0. S-adenosylmethione:2-demthylmenaquinone methyltransferase (menaquinone 7), encoded by unknown gene.
- S-Adenosyl-L-methionine + S + Dethiobiotin → L-Methionine + H+ + BIOT + 5'-Deoxyadenosine in the cytosol_0. Biotin synthase (EC 2.8.1.6), encoded by fig|2692907.3.peg.441.
- ATP + BIOT + Apo-[propionyl-CoA-carboxylase (ATP-hydrolysing)] ⇌ PPi + AMP + H+ + Holo-[propionyl-CoA-carboxylase (ATP-hydrolysing)] in the cytosol_0. Biotin:apo-[propionyl-CoA:carbon-dioxide ligase (ADP-forming)] (EC 6.3.4.10), encoded by fig|2692907.3.peg.5088.
- CO2 + 2dmmq7 + H+ + NADH + PPi → all-trans-Heptaprenyl diphosphate + NAD + 1-4-Dihydroxy-2-naphthoate in the cytosol_0. 1 4 dihydroxy 2 naphthoate octaprenyltransferase, encoded by unknown gene.
- all-trans-Heptaprenyl diphosphate + Isopentenyldiphosphate → Farnesylfarnesylgeraniol + H+ + PPi in the cytosol_0. rxn12008 (EC 2.5.1.-), encoded by unknown gene.
- NADH + H+ + Menaquinone 8 → NAD + Menaquinol 8 in the cytosol_0. NADH dehydrogenase (menaquinone-8 & 0 protons) (EC 1.6.5.3), encoded by fig|2692907.3.peg.5194 or fig|2692907.3.peg.2941 or fig|2692907.3.peg.4457 or fig|2692907.3.peg.4207.
- L-Lactate + Menaquinone 8 → Pyruvate + Menaquinol 8 in the cytosol_0. L-Lactate dehydrogenase (menaquinone) (EC 1.1.2.3), encoded by fig|2692907.3.peg.8805.
- D-Arabinose + Pyruvate → KDO in the cytosol_0. 3 deoxy D manno octulosonate D arabinose lyase pyruvate forming (EC 4.1.2.23), encoded by unknown gene.
- Glycolate + Menaquinone 8 → Glyoxalate + Menaquinol 8 in the cytosol_0. Glycolate oxidase, encoded by fig|2692907.3.peg.1932 and fig|2692907.3.peg.8494 and fig|2692907.3.peg.8495.
- 2-Oxobutyrate + 2-Hydroxyethyl-ThPP ⇌ TPP + 2-Aceto-2-hydroxybutanoate in the cytosol_0. (S)-2-Aceto-2-hydroxybutanoate pyruvate-lyase (carboxylating) (EC 2.2.1.6), encoded by fig|2692907.3.peg.746 and fig|2692907.3.peg.7721.
- NADP + H+ + Reducedferredoxin ⇌ NADPH + Oxidizedferredoxin in the cytosol_0. Ferredoxin:NADP+ oxidoreductase (EC 1.18.1.2), encoded by fig|2692907.3.peg.122 or fig|2692907.3.peg.3976.
- H2O + D-O-Phosphoserine → Phosphate + D-Serine in the cytosol_0. D-O-Phosphoserine phosphohydrolase (EC 3.1.3.3), encoded by fig|2692907.3.peg.409.
- CMP-N-acetylneuraminate + GD1a ⇌ CMP + H+ + GT1b in the cytosol_0. rxn03185 (EC 2.4.99.8), encoded by fig|2692907.3.peg.6686.
- NAD + (R)-Mandelate ⇌ NADH + H+ + Benzoylformate in the cytosol_0. rxn02687 (EC 1.1.1.379, 1.2.1.-), encoded by fig|2692907.3.peg.4571.
- NADH + 2 H+ + Riboflavin ⇌ NAD + Reduced riboflavin in the cytosol_0. reduced riboflavin NAD plus oxidoreductase (EC 1.5.1.30, 1.5.1.41), encoded by fig|2692907.3.peg.6687.
- H+ + ALCTT → CO2 + ACTN in the cytosol_0. 2-Acetolactate carboxy-lyase (EC 4.1.1.5), encoded by fig|2692907.3.peg.5372.
- NAD + TTP ⇌ NADP + H+ + dTDP in the cytosol_0. NAD kinase (dTTP) (EC 2.7.1.23), encoded by fig|2692907.3.peg.5041 or fig|2692907.3.peg.2112.
- H2O + gly-pro-L → Glycine + L-Proline in the cytosol_0. methionyl aminopeptidase, encoded by (fig|2692907.3.peg.6650 or fig|2692907.3.peg.2702) or fig|2692907.3.peg.304 or (fig|2692907.3.peg.9368 or fig|2692907.3.peg.7646) or (fig|2692907.3.peg.7646 or fig|2692907.3.peg.9368).
- ATP + CoA + fa4 → PPi + AMP + fa4coa in the cytosol_0. FACOAL150(anteiso) (EC 6.2.1.3), encoded by fig|2692907.3.peg.7096 or fig|2692907.3.peg.9179 or fig|2692907.3.peg.6611 or fig|2692907.3.peg.9394.
- L-Lactate + Ubiquinone-8 → Pyruvate + Ubiquinol-8 in the cytosol_0. lactate oxidation (EC 1.1.2.3), encoded by fig|2692907.3.peg.8805.
- H2O + H+ + Biuret ⇌ CO2 + NH3 + Urea in the cytosol_0. Biuret amidohydrolase (EC 3.5.1.84), encoded by fig|2692907.3.peg.4685 or fig|2692907.3.peg.4723.
- D-Ribose ⇌ D-Ribulose in the cytosol_0. D ribose aldose ketose isomerase (EC 5.3.1.20), encoded by fig|2692907.3.peg.712.
- ATP + 1,2-Diacyl-sn-glycerol dioctadec-11-enoyl ⇌ ADP + 1,2-dioctadec-11-enoyl-sn-glycerol 3-phosphate in the cytosol_0. diacylglycerol kinase (n-C18:1) (EC 2.7.1.107), encoded by fig|2692907.3.peg.8037.
- CTP + 1,2-dioctadec-11-enoyl-sn-glycerol 3-phosphate ⇌ PPi + H+ + CDP-1,2-dioctadec-11-enoylglycerol in the cytosol_0. CDP-diacylglycerol synthetase (n-C18:1) (EC 2.7.7.41), encoded by fig|2692907.3.peg.7248.
- H2O + CDP-1,2-dioctadec-11-enoylglycerol → CMP + H+ + 1,2-dioctadec-11-enoyl-sn-glycerol 3-phosphate in the cytosol_0. CDP-Diacylglycerol pyrophostatase (n-C18:1) (EC 3.6.1.26), encoded by fig|2692907.3.peg.9139.
- ATP + 1,2-Diacyl-sn-glycerol dihexadecanoyl ⇌ ADP + 1,2-dihexadecanoyl-sn-glycerol 3-phosphate in the cytosol_0. diacylglycerol kinase (n-C16:0) (EC 2.7.1.107), encoded by fig|2692907.3.peg.8037.
- CTP + 1,2-dihexadecanoyl-sn-glycerol 3-phosphate ⇌ PPi + H+ + CDP-1,2-dihexadecanoylglycerol in the cytosol_0. CDP-diacylglycerol synthetase (n-C16:0) (EC 2.7.7.41), encoded by fig|2692907.3.peg.7248.
- H2O + CDP-1,2-dihexadecanoylglycerol → CMP + H+ + 1,2-dihexadecanoyl-sn-glycerol 3-phosphate in the cytosol_0. CDP-Diacylglycerol pyrophostatase (n-C16:0) (EC 3.6.1.26), encoded by fig|2692907.3.peg.9139.
- NADH + H+ + 14-methyl-trans-pentadec-2-enoyl-ACP → NAD + 14-methyl-pentadecanoyl-ACP in the cytosol_0. 14-methyl-trans-pentadec-2-enoyl-ACP:NAD+ oxidoreductase (A-specific) (EC 1.3.1.0), encoded by fig|2692907.3.peg.2242.
- ATP + NH3 + Undecaprenyl-diphospho-N-acetylmuramoyl-(N-acetylglucosamine)-L-alanyl-D-glutamyl-L-lysyl-D-alanyl-D-alanine → ADP + Phosphate + H+ + Undecaprenyl-diphospho-N-acetylmuramoyl-(N-acetylglucosamine)-L-alanyl-D-glutaminyl-L-lysyl-D-alanyl-D-alanine in the cytosol_0. Undecaprenyl-diphospho-N-acetylmuramoyl-(N-acetylglucosamine)- (EC 6.3.1.2), encoded by fig|2692907.3.peg.7618.
- APS + trdrd → AMP + H+ + Sulfite + trdox in the cytosol_0. AMP sulfite thioredoxin disulfide oxidoreductaseadenosine 5 phosphosulfate forming (EC 1.8.4.10), encoded by unknown gene and fig|2692907.3.peg.2146.
- NADH + H+ + 10-methyl-trans-undec-2-enoyl-ACP → NAD + 10-methyl-undecanoyl-ACP in the cytosol_0. 10-methyl-trans-undec-2-enoyl-ACP:NAD+ oxidoreductase (A-specific) (EC 1.3.1.0), encoded by fig|2692907.3.peg.2242.
- NADH + H+ + 6-methyl-trans-hept-2-enoyl-ACP → NAD + 6-methyl-heptanoyl-ACP in the cytosol_0. 6-methyl-trans-hept-2-enoyl-ACP:NAD+ oxidoreductase (A-specific) (EC 1.3.1.0), encoded by fig|2692907.3.peg.2242.
- H+ + dATP + GMP ⇌ GDP + dADP in the cytosol_0. guanylate kinase (GMP:dATP), encoded by fig|2692907.3.peg.8995.
- NAD + 5beta-Cholestane-3alpha,7alpha,26-triol ⇌ NADH + H+ + 3alpha,7alpha-Dihydroxy-5beta-cholestan-26-al in the cytosol_0. rxn03282 (EC 1.1.1.1), encoded by fig|2692907.3.peg.3657 or fig|2692907.3.peg.2261.
- → RNA transcription in the cytosol_0. RNA transcription, encoded by (fig|2692907.3.peg.795 or fig|2692907.3.peg.8047) and fig|2692907.3.peg.2686 and unknown gene and fig|2692907.3.peg.4897 and fig|2692907.3.peg.4634 and fig|2692907.3.peg.7298 and fig|2692907.3.peg.1219 and unknown genes and fig|2692907.3.peg.3534.
- 3-Phospho-D-erythronate ⇌ H2O + Phosphoenol-4-deoxy-3-tetrulosonate in the cytosol_0. 3-Phospho-D-erythronate hydro-lyase (EC 4.2.1.11), encoded by fig|2692907.3.peg.6865.
- H+ + Palmitoyl-ACP + 1-hexadecanoyl-sn-glycerol 3-phosphate → ACP + 1,2-dihexadecanoyl-sn-glycerol 3-phosphate in the cytosol_0. 1-hexadecanoyl-sn-glycerol 3-phosphate O-acyltransferase (n-C16:0) (EC 2.3.1.51), encoded by fig|2692907.3.peg.9100 or fig|2692907.3.peg.5904.
- H2O + 1-tetradec-7-enoyl-sn-glycerol 3-phosphate → 2 H+ + Glycerol-3-phosphate + tetradecenoate in the cytosol_0. Lysophospholipase L1 (2-acylglycerophosphotidate, n-C14:1) (periplasm) (EC 3.1.1.5), encoded by fig|2692907.3.peg.9101.
- O2 + 4 H+ + 4 Cytochrome c2+ ⇌ 2 H2O + 4 Cytochrome c3+ in the cytosol_0. Ferrocytochrome-c:oxygen oxidoreductase (EC 1.7.2.1, 1.9.3.1), encoded by (fig|2692907.3.peg.5478 or fig|2692907.3.peg.2220 or fig|2692907.3.peg.5198 or fig|2692907.3.peg.5386) or (fig|2692907.3.peg.5197 or fig|2692907.3.peg.5387 or fig|2692907.3.peg.2219 or fig|2692907.3.peg.5477) or (fig|2692907.3.peg.2218 or fig|2692907.3.peg.5476 or fig|2692907.3.peg.5388 or fig|2692907.3.peg.5196).
- H2O + N-Methylhexanamide ⇌ Methanamine + Hexanoate in the cytosol_0. N-Methylhexanamide amidohydrolase (EC 3.5.1.39), encoded by fig|2692907.3.peg.3636.
- ATP + Protein tyrosine ⇌ ADP + Protein tyrosine phosphate in the cytosol_0. ATP:[protein]-L-tyrosine O-phosphotransferase (receptor-type) (EC 2.7.10.1, 2.7.10.2, 2.7.12.1), encoded by fig|2692907.3.peg.8197.
- NADPH + O2 + 2 N-(omega)-Hydroxyarginine ⇌ NADP + 5 H+ + 2 Citrulline + 2 NO in the cytosol_0. N-(omega)-Hydroxyarginine,NADPH:oxygen oxidoreductase (EC 1.14.13.39), encoded by fig|2692907.3.peg.5225.
- alpha-D-Hexose 1-phosphate ⇌ alpha-D-Hexose 6-phosphate in the cytosol_0. alpha-D-Hexose 1-phosphate 1,6-phosphomutase (EC 5.4.2.2), encoded by fig|2692907.3.peg.1503 or fig|2692907.3.peg.8569.
- H2O + NAD + Aminoacetaldehyde → NADH + Glycine + 2 H+ in the cytosol_0. aldehyde dehydrogenase (aminoacetaldehyde, NAD), encoded by fig|2692907.3.peg.6859 or fig|2692907.3.peg.6858 or fig|2692907.3.peg.6800 or fig|2692907.3.peg.4563.
- Acetyl-CoA + Maltose → CoA + Acetyl-maltose in the cytosol_0. Acetyl-CoA:maltose O-acetyltransferase (EC 2.3.1.79), encoded by fig|2692907.3.peg.4806.
- H2O + Ala-Leu → L-Alanine + L-Leucine in the cytosol_0. aminopeptidase (EC 3.4.13.18), encoded by (fig|2692907.3.peg.6650 or fig|2692907.3.peg.2702) or fig|2692907.3.peg.304 or (fig|2692907.3.peg.7646 or fig|2692907.3.peg.9368) or (fig|2692907.3.peg.9368 or fig|2692907.3.peg.7646).
- Styrene oxide ⇌ alpha-Tolualdehyde in the cytosol_0. Styrene-oxide isomerase (EC 5.3.99.7), encoded by fig|2692907.3.peg.8014.
- NADP + 7,8-Dihydrobiopterin ⇌ NADPH + H+ + Sepiapterin in the cytosol_0. 7,8-Dihydrobiopterin:NADP+ oxidoreductase (EC 1.1.1.153), encoded by fig|2692907.3.peg.714.
- NAD + Secondary alcohol ⇌ NADH + H+ + Ketone in the cytosol_0. Secondary_alcohol:NAD+ oxidoreductase (EC 1.1.1.1), encoded by fig|2692907.3.peg.3657 or fig|2692907.3.peg.2261.
- ATP + CoA + fa12 → PPi + AMP + fa12coa in the cytosol_0. FACOAL170(anteiso) (EC 6.2.1.3), encoded by fig|2692907.3.peg.6611 or fig|2692907.3.peg.9394 or fig|2692907.3.peg.7096 or fig|2692907.3.peg.9179.
- → Protein biosynthesis in the cytosol_0. Protein biosynthesis, encoded by fig|2692907.3.peg.211 and fig|2692907.3.peg.4876 and fig|2692907.3.peg.4877 and fig|2692907.3.peg.7361 and fig|2692907.3.peg.2189 and fig|2692907.3.peg.4766 and unknown gene and fig|2692907.3.peg.7366 and fig|2692907.3.peg.4886 and fig|2692907.3.peg.4883 and fig|2692907.3.peg.4887 and fig|2692907.3.peg.2174 and fig|2692907.3.peg.4565 and fig|2692907.3.peg.9020 and fig|2692907.3.peg.4882 and fig|2692907.3.peg.4880 and fig|2692907.3.peg.4878 and fig|2692907.3.peg.5750 and fig|2692907.3.peg.4890 and fig|2692907.3.peg.4737 and fig|2692907.3.peg.5401 and fig|2692907.3.peg.239 and fig|2692907.3.peg.4873 and fig|2692907.3.peg.4874 and fig|2692907.3.peg.4835 and fig|2692907.3.peg.9015 and fig|2692907.3.peg.4881 and fig|2692907.3.peg.2363 and fig|2692907.3.peg.4885 and fig|2692907.3.peg.4879 and fig|2692907.3.peg.5314 and fig|2692907.3.peg.4594 and fig|2692907.3.peg.297 and fig|2692907.3.peg.2682 and fig|2692907.3.peg.7370 and fig|2692907.3.peg.5030 and fig|2692907.3.peg.4902 and fig|2692907.3.peg.7926 and fig|2692907.3.peg.7194 and fig|2692907.3.peg.4896 and fig|2692907.3.peg.5930 and fig|2692907.3.peg.4762 and fig|2692907.3.peg.2362 and fig|2692907.3.peg.4884 and fig|2692907.3.peg.4901 and fig|2692907.3.peg.6545 and fig|2692907.3.peg.4900 and fig|2692907.3.peg.4894 and fig|2692907.3.peg.727 and fig|2692907.3.peg.7365 and fig|2692907.3.peg.9017 and fig|2692907.3.peg.5313 and fig|2692907.3.peg.7682 and fig|2692907.3.peg.4365 and fig|2692907.3.peg.4734 and fig|2692907.3.peg.1889 and fig|2692907.3.peg.4888 and fig|2692907.3.peg.7338 and fig|2692907.3.peg.5697 and fig|2692907.3.peg.8026 and fig|2692907.3.peg.2545 and unknown gene and fig|2692907.3.peg.4898 and fig|2692907.3.peg.4889 and fig|2692907.3.peg.9000 and fig|2692907.3.peg.4895 and fig|2692907.3.peg.7195 and fig|2692907.3.peg.8123 and unknown gene and fig|2692907.3.peg.1950 and fig|2692907.3.peg.8461 and fig|2692907.3.peg.4875 and fig|2692907.3.peg.1220 and (fig|2692907.3.peg.9093 or fig|2692907.3.peg.1945 or fig|2692907.3.peg.7520) and fig|2692907.3.peg.6896 and fig|2692907.3.peg.3817 and fig|2692907.3.peg.5409.
- H+ + Tetradecenoyl-ACP + 1-tetradec-7-enoyl-sn-glycerol 3-phosphate → ACP + 1,2-ditetradec-7-enoyl-sn-glycerol 3-phosphate in the cytosol_0. 1-tetradec-7-enoyl-sn-glycerol 3-phosphate O-acyltransferase (n-C14:1) (EC 2.3.1.51), encoded by fig|2692907.3.peg.5904 or fig|2692907.3.peg.9100.
- H2O + 2-Acyl-sn-glycero-3-phosphoglycerol tetradec-7-enoyl → H+ + Glycerophosphoglycerol + tetradecenoate in the cytosol_0. Lysophospholipase L2 (2-acylglycerophosphoglycerol, n-C14:1) (EC 3.1.1.5), encoded by fig|2692907.3.peg.9101.
- H2O [cytosol_0] + ATP [cytosol_0] + 2 Citrate [extracellular_0] + fe3 [extracellular_0] → ADP [cytosol_0] + Phosphate [cytosol_0] + H+ [cytosol_0] + 2 Citrate [cytosol_0] + fe3 [cytosol_0]. iron (III) dicitrate transport via ABC system, encoded by fig|2692907.3.peg.1822.
- Citrate ⇌ Isocitrate in the cytosol_0. citrate hydroxymutase (EC 4.2.1.3), encoded by fig|2692907.3.peg.7862 and unknown genes.
- H2O + Adenosine 3-5-bisphosphate → Phosphate + AMP in the cytosol_0. Adenosine 3 5 bisphosphate 3 phosphohydrolase (EC 3.1.3.7), encoded by fig|2692907.3.peg.4508.
- UDP-glucosamine ⇌ UDP-galactosamine in the cytosol_0. UDPglucosamine 4-epimerase (EC 5.1.3.16), encoded by fig|2692907.3.peg.5014 or fig|2692907.3.peg.3807 or fig|2692907.3.peg.3044.
- H+ + Octadecenoyl-ACP + 1-octadec-11-enoyl-sn-glycerol 3-phosphate → ACP + 1,2-dioctadec-11-enoyl-sn-glycerol 3-phosphate in the cytosol_0. 1-octadec-7-enoyl-sn-glycerol 3-phosphate O-acyltransferase (n-C18:1) (EC 2.3.1.51), encoded by fig|2692907.3.peg.9100 or fig|2692907.3.peg.5904.
- 45 UDPglucuronate + 45 UDP-N-acetyl-D-galactosamine ⇌ 45 UDP + 45 UMP + teichuronic acid (GlcA + GalNac, 45 repeating unit) in the cytosol_0. teichuronic acid (n=45), unlinked, GalNAc-GlcA repeated, encoded by unknown genes and fig|2692907.3.peg.7360 and unknown gene.
- ATP + Phycite ⇌ ADP + D-Erythritol 4-phosphate in the cytosol_0. ATP:erythritol 4-phosphotransferase (EC 2.7.1.27), encoded by fig|2692907.3.peg.1198.
- UDP-glucose + Gibberellin ⇌ UDP + Gibberellin 2-O-beta-D-glucoside in the cytosol_0. UDPglucose:gibberellin 2-O-beta-D-glucosyltransferase (EC 2.4.1.176), encoded by fig|2692907.3.peg.6055 or fig|2692907.3.peg.9198.
- H2O + 5-Hydroxyisourate → CO2 + H+ + (R)-Allantoin in the cytosol_0. rxn04132, encoded by unknown gene.
- ATP + Viomycin ⇌ ADP + H+ + O-Phosphoviomycin in the cytosol_0. ATP:viomycin O-phosphotransferase (EC 2.7.1.103), encoded by fig|2692907.3.peg.8037.
- H2O + 2-Acyl-sn-glycero-3-phosphoethanolamine tetradec-7-enoyl → H+ + Glycerophosphoethanolamine + tetradecenoate in the cytosol_0. Lysophospholipase L2 (2-acylglycerophosphoethanolamine, n-C14:1) (EC 3.1.1.5), encoded by fig|2692907.3.peg.9101.
- ATP + Protein histidine ⇌ ADP + H+ + Protein N-pros-phosphohistidine in the cytosol_0. ATP:protein-L-histidine N(pi)-phosphotransferase (EC 2.7.13.1), encoded by fig|2692907.3.peg.3204.
- UDP-glucose + 4-Coumarate ⇌ UDP + 4-O-beta-D-Glucosyl-4-hydroxycinnamate in the cytosol_0. UDPglucose:trans-4-hydroxycinnamate 4-O-beta-D-glucosyltransferase (EC 2.4.1.126), encoded by fig|2692907.3.peg.7206.
- L-Serine + Selenohomocysteine ⇌ H2O + Selenocystathionine in the cytosol_0. L-Serine hydro-lyase (adding homocysteine) (EC 4.2.1.22), encoded by fig|2692907.3.peg.6733.
- ATP + CoA + fa1 → PPi + AMP + fa1coa in the cytosol_0. FACOAL140(ISO) (EC 6.2.1.3), encoded by fig|2692907.3.peg.9179 or fig|2692907.3.peg.7096 or fig|2692907.3.peg.6611 or fig|2692907.3.peg.9394.
- 2 DMAPP + Aspulvinone E ⇌ 2 PPi + 2 H+ + Aspulvinone H in the cytosol_0. Dimethylallyl-diphosphate:aspulvinone-E dimethylallyltransferase (EC 2.5.1.35), encoded by fig|2692907.3.peg.6434.
- 2 H+ + Octadecanoyl-ACP + 1-octadecanoyl-sn-glycerol 3-phosphate → ACP + 1,2-dioctadecanoyl-sn-glycerol 3-phosphate in the cytosol_0. 1-octadecanoyl-sn-glycerol 3-phosphate O-acyltransferase (n-C18:0) (EC 2.3.1.51), encoded by fig|2692907.3.peg.9100 or fig|2692907.3.peg.5904.
- H+ + Hexadecenoyl-ACP + 1-hexadec-9-enoyl-sn-glycerol 3-phosphate → ACP + 1,2-dihexadec-9-enoyl-sn-glycerol 3-phosphate in the cytosol_0. 1-hexadec-7-enoyl-sn-glycerol 3-phosphate O-acyltransferase (n-C16:1) (EC 2.3.1.51), encoded by fig|2692907.3.peg.5904 or fig|2692907.3.peg.9100.
- CTP + 1,2-dihexadec-9-enoyl-sn-glycerol 3-phosphate ⇌ PPi + H+ + CDP-1,2-dihexadec-9-enoylglycerol in the cytosol_0. CDP-diacylglycerol synthetase (n-C16:1) (EC 2.7.7.41), encoded by fig|2692907.3.peg.7248.
- H2O + CDP-1,2-dihexadec-9-enoylglycerol → CMP + H+ + 1,2-dihexadec-9-enoyl-sn-glycerol 3-phosphate in the cytosol_0. CDP-Diacylglycerol pyrophostatase (n-C16:1) (EC 3.6.1.26), encoded by fig|2692907.3.peg.9139.
- ATP + 1,2-Diacyl-sn-glycerol dihexadec-9-enoyl ⇌ ADP + 1,2-dihexadec-9-enoyl-sn-glycerol 3-phosphate in the cytosol_0. diacylglycerol kinase (n-C16:1) (EC 2.7.1.107), encoded by fig|2692907.3.peg.8037.
- CMP-N-acetylneuraminate + GM2 ⇌ CMP + H+ + GD2 in the cytosol_0. rxn06750 (EC 2.4.99.8), encoded by fig|2692907.3.peg.6686.
- NADH + H+ + 4-methyl-trans-pent-2-enoyl-ACP → NAD + 4-methyl-pentanoyl-ACP in the cytosol_0. 4-methyl-trans-pent-2-enoyl-ACP:NAD+ oxidoreductase (A-specific) (EC 1.3.1.0), encoded by fig|2692907.3.peg.2242.
- NADH + H+ + 12-methyl-trans-tridec-2-enoyl-ACP → NAD + 12-methyl-tridecanoyl-ACP in the cytosol_0. 12-methyl-trans-tridec-2-enoyl-ACP:NAD+ oxidoreductase (A-specific) (EC 1.3.1.0), encoded by fig|2692907.3.peg.2242.
- Protein serine ⇌ [Protein]-D-serine in the cytosol_0. [Protein]-L-serine epimerase (EC 5.1.1.16), encoded by fig|2692907.3.peg.5547.
- H2O + Glycerone-phosphate → Phosphate + Glycerone in the cytosol_0. Glycerone phosphate phosphohydrolase (alkaline optimum) (EC 3.1.3.1, 3.1.3.2), encoded by fig|2692907.3.peg.6400 or fig|2692907.3.peg.7013.
- 4a-Hydroxytetrahydrobiopterin ⇌ H2O + Dihydrobiopterin in the cytosol_0. 4a-hydroxytetrahydrobiopterin hydro-lyase (EC 4.2.1.96), encoded by fig|2692907.3.peg.1739.
- ATP + CoA + fa11 → PPi + AMP + fa11coa in the cytosol_0. FACOAL170(ISO) (EC 6.2.1.3), encoded by fig|2692907.3.peg.7096 or fig|2692907.3.peg.9179 or fig|2692907.3.peg.9394 or fig|2692907.3.peg.6611.
- ATP + DPG ⇌ ADP + Phosphate + H+ + cDPG in the cytosol_0. cyclic 2,3-diphosphoglycerate synthase (EC 4.6.1.-), encoded by fig|2692907.3.peg.7240.
- CMP-N-acetylneuraminate + alpha-N-Acetylneuraminyl-2,3-beta-D-galactosyl-R ⇌ CMP + H+ + alpha-N-Acetylneuraminyl-2,8-alpha-N-acetylneuraminyl-2,3-beta-D- galactosyl-R in the cytosol_0. CMP N acetylneuraminate alpha N acetylneuraminyl 2 3 beta D galactoside alpha 2 8 N acetylneuraminyltransferase (EC 2.4.99.8), encoded by fig|2692907.3.peg.6686.
- H2O + H+ + L-2-Lysophosphatidylethanolamine → Glycerophosphoethanolamine + ocdca in the cytosol_0. Lysophospholipase L1 (2-acylglycerophosphoethanolamine, n-C18:0) (periplasm) (EC 3.1.1.5), encoded by fig|2692907.3.peg.9101.
- UDP-glucose + Sinapate ⇌ UDP + 4-O-beta-D-Glucosyl-sinapate in the cytosol_0. UDPglucose:sinapate 4-O-beta-D-glucosyltransferase (EC 2.4.1.126), encoded by fig|2692907.3.peg.7206.
- Acetyl-CoA + Chloramphenicol ⇌ CoA + Chloramphenicol 3-acetate in the cytosol_0. Acetyl-CoA:chloramphenicol O3-acetyltransferase (EC 2.3.1.28), encoded by fig|2692907.3.peg.8566.
- H2O + S-Methyl-3-phospho-1-thio-D-glycerate ⇌ Phosphate + H+ + S-Methyl-1-thio-D-glycerate in the cytosol_0. S-Methyl-3-phospho-1-thio-D-glycerate phosphohydrolase (EC 3.1.3.14), encoded by fig|2692907.3.peg.8309.
- 3-Lysolecithin ⇌ 2-Lysolecithin in the cytosol_0. Lysolecithin 2,3-acylmutase (EC 5.4.1.1), encoded by fig|2692907.3.peg.2463 or fig|2692907.3.peg.6749.
- ATP + CoA + fa3 → PPi + AMP + fa3coa in the cytosol_0. FACOAL150(ISO) (EC 6.2.1.3), encoded by fig|2692907.3.peg.7096 or fig|2692907.3.peg.9179 or fig|2692907.3.peg.6611 or fig|2692907.3.peg.9394.
- ADP + beta-L-Aldose 1-phosphate ⇌ Phosphate + H+ + ADP-aldose in the cytosol_0. ADP:alpha-D-aldose-1-phosphate adenylyltransferase (EC 2.7.7.36), encoded by fig|2692907.3.peg.4330.
- NAD + 3-Hydroxyisobutyrate ⇌ NADH + H+ + 3-Oxo-2-methylpropanoate in the cytosol_0. 3-Hydroxy-2-methylpropanoate:NAD+ oxidoreductase (EC 1.1.1.31), encoded by fig|2692907.3.peg.5648 or fig|2692907.3.peg.9162 or fig|2692907.3.peg.669.
- UDP-glucose + Glycogenin ⇌ UDP + alpha-D-Glucosylglycogenin in the cytosol_0. UDP-alpha-D-glucose:glycogenin alpha-D-glucosyltransferase (EC 2.4.1.186), encoded by fig|2692907.3.peg.4672.
- NAD + Dihydrolipoamide ⇌ NADH + H+ + Lipoamide in the cytosol_0. Dihydrolipoamide:NAD+ oxidoreductase (EC 1.8.1.4), encoded by fig|2692907.3.peg.7763 or fig|2692907.3.peg.7763.
- UDP-galactose + D-Galactosyl-1,4-beta-D-glucosyl-R ⇌ UDP + D-Galactosyl-1,3-beta-D-galactosyl-1,4-beta-D-glucosyl-R in the cytosol_0. UDPgalactose D galactosyl 1 4 beta D glucosyl R beta 1 3 galactosyltransferase (EC 2.4.1.179), encoded by fig|2692907.3.peg.7448 or fig|2692907.3.peg.6339.
- H2O + 2-tetradec-7-enoyl-sn-glycerol 3-phosphate → 2 H+ + Glycerol-3-phosphate + tetradecenoate in the cytosol_0. Lysophospholipase L2 (2-acylglycerophosphotidate, n-C14:1) (EC 3.1.1.5), encoded by fig|2692907.3.peg.9101.
- NADH + H+ + 8-methyl-trans-non-2-enoyl-ACP → NAD + 8-methyl-nonanoyl-ACP in the cytosol_0. 8-methyl-trans-non-2-enoyl-ACP:NAD+ oxidoreductase (A-specific) (EC 1.3.1.0), encoded by fig|2692907.3.peg.2242.
- ATP + NH3 + Undecaprenyl-diphospho-N-acetylmuramoyl--N-acetylglucosamine-L-ala-D-glu-meso-2-6-diaminopimeloyl-D-ala-D-ala → ADP + Phosphate + H+ + Undecaprenyl-diphospho-N-acetylmuramoyl-(N-acetylglucosamine)-L-alanyl-D-glutaminyl-meso-2,6-diaminopimeloyl-D-alanyl-D-alanine in the cytosol_0. Undecaprenyl-diphospho-N-acetylmuramoyl-(N-acetylglucosamine)- (EC 6.3.1.2), encoded by fig|2692907.3.peg.7618.
- AMP + Triphosphate ⇌ ADP + PPi in the cytosol_0. adenylate kinase (Inorganic triphosphate), encoded by fig|2692907.3.peg.3921 or fig|2692907.3.peg.4892.
- H2O + 5-Hydroxyisourate → CO2 + H+ + Allantoin in the cytosol_0. rxn04133, encoded by unknown gene.
- H2O + Allantoin ⇌ Allantoate in the cytosol_0. Allantoin amidohydrolase (EC 3.5.2.5), encoded by fig|2692907.3.peg.2129.
- UDP-glucose + H+ + 4-Coumarate ⇌ UDP + p-Coumaroyl-D-glucose in the cytosol_0. hydroxycinnamoyl glucosyltransferase (EC 2.4.1.126), encoded by fig|2692907.3.peg.7206.
- H2O + Acetamide → NH3 + Acetate in the cytosol_0. Acetamide amidohydrolase (EC 3.5.1.4), encoded by fig|2692907.3.peg.2153.
- H2O2 + trdrd → 2 H2O + trdox in the cytosol_0. hydrogen peroxide reductase (thioredoxin) (EC 1.11.1.-), encoded by fig|2692907.3.peg.2151 or fig|2692907.3.peg.2944 or fig|2692907.3.peg.4819 or fig|2692907.3.peg.7634 or fig|2692907.3.peg.6988.
- NADH + H+ + trans-Octodec-2-enoyl-ACP → NAD + Octodecanoyl-ACP in the cytosol_0. trans-Octodec-2-enoyl-ACP:NAD+ oxidoreductase (A-specific) (EC 1.3.1.0), encoded by fig|2692907.3.peg.2242.
- CMP-N-acetylneuraminate + GM1 ⇌ CMP + H+ + GD1b in the cytosol_0. rxn06759 (EC 2.4.99.8), encoded by fig|2692907.3.peg.6686.
- Palmitoyl-CoA + 1-hexadecanoyl-sn-glycerol 3-phosphate → CoA + 1,2-dihexadecanoyl-sn-glycerol 3-phosphate in the cytosol_0. palmitoyl-1-acylglycerol-3-phosphate O-acyltransferase (EC 2.3.1.51), encoded by fig|2692907.3.peg.9100 or fig|2692907.3.peg.5904.
- 2-Dehydropantoate ⇌ Formaldehyde + 3-Methyl-2-oxobutanoate in the cytosol_0. 2 dehydropantoate formaldehyde lyase 3 methyl 2 oxobutanoate forming (EC 2.1.2.11, 4.1.2.12), encoded by fig|2692907.3.peg.2864.
- NAD + Formaldehyde + Mycothiol ⇌ NADH + H+ + S-Formylmycothiol in the cytosol_0. formaldehyde:NAD+ oxidoreductase (mycothiol-formylating) (EC 1.2.1.-, 1.2.1.66), encoded by fig|2692907.3.peg.4571.
- NAD + 4-(Phosphonooxy)-threonine ⇌ NADH + CO2 + 3-Amino-2-oxopropyl phosphate in the cytosol_0. 4-(phosphonooxy)threonine:NAD oxidoreductase (EC 1.1.1.262), encoded by fig|2692907.3.peg.5046.
- 2 2-Octaprenylphenol + O2 → 2 2-Octaprenyl-6-hydroxyphenol in the cytosol_0. 2-octaprenylphenol hydroxylase, encoded by unknown gene.
- 2-Octaprenyl-6-methoxyphenol + O2 → 2-Octaprenyl-6-methoxy-1,4-benzoquinone + H2O in the cytosol_0. 2-octaprenyl-6-methoxyphenol hydroxylase, encoded by unknown gene.
- NADH + 2-C-methyl-D-erythritol2-4-cyclodiphosphate + H+ → H2O + 1-Hydroxy-2-methyl-2-butenyl 4-diphosphate + NAD in the cytosol_0. 2C methyl D erythritol 2 4 cyclodiphosphate dehydratase, encoded by unknown gene.
- ATP + heptosyl-heptosyl-kdo2-lipidA → ADP + 4 H+ + phospho-heptosyl-heptosyl-kdo2-lipidA in the cytosol_0. LPS heptose kinase I (LPS core synthesis), encoded by unknown gene.
- ADP-L-glycero-D-manno-heptose + phospho-heptosyl-heptosyl-kdo2-lipidA → ADP + heptosyl-phospho-heptosyl-heptosyl-kdo2-lipidA in the cytosol_0. heptosyltransferase III (LPS core synthesis), encoded by unknown gene.
- ATP + heptosyl-phospho-heptosyl-heptosyl-kdo2-lipidA → H+ + ADP + phospho-heptosyl-phospho-heptosyl-heptosyl-kdo2-lipidA in the cytosol_0. LPS heptose kinase II (LPS core synthesis), encoded by unknown gene.
- CMP-KDO + phospho-heptosyl-phospho-heptosyl-heptosyl-kdo2-lipidA → CMP + H+ + kdo-phospho-heptosyl-phospho-heptosyl-heptosyl-kdo2-lipidA in the cytosol_0. 3-deoxy-D-manno-octulosonic acid transferase III (LPS core biosynthesis), encoded by unknown gene.
- kdo-phospho-heptosyl-phospho-heptosyl-heptosyl-kdo2-lipidA + 4 H+ + dTDP-rhamnose → dTDP + inner core oligosaccharide lipid A in the cytosol_0. rhamnosyltransferase I (LPS core biosynthesis), encoded by unknown gene.
- inner core oligosaccharide lipid A + UDP-glucose → glucosyl-inner core oligosaccharide lipid A + 4 H+ + UDP in the cytosol_0. glucosyltransferase I (LPS core synthesis), encoded by unknown gene.
- glucosyl-inner core oligosaccharide lipid A + UDP-glucose → galactosyl-glucosyl-inner core oligosaccharide lipid A + UDP in the cytosol_0. galactosyltransferase I (LPS core synthesis), encoded by unknown gene.
- galactosyl-glucosyl-inner core oligosaccharide lipid A + UDP-glucose → UDP + glucosyl-galactosyl-glucosyl-inner core oligosaccharide lipid A in the cytosol_0. glucosyltransferase II (LPS core synthesis), encoded by unknown gene.
- UDP-glucose + glucosyl-galactosyl-glucosyl-inner core oligosaccharide lipid A → UDP + glucosyl-glucosyl-galactosyl-glucosyl-inner core oligosaccharide lipid A in the cytosol_0. glucosyltransferase III (LPS core synthesis), encoded by unknown gene.
- ADP-L-glycero-D-manno-heptose + glucosyl-glucosyl-galactosyl-glucosyl-inner core oligosaccharide lipid A → ADP + core oligosaccharide lipid A in the cytosol_0. heptosyltransferase IV (LPS core synthesis), encoded by unknown gene.
- ADP + Glucose-1-phosphate ⇌ Phosphate + ADPglucose in the cytosol_0. ADP:alpha-D-aldose-1-phosphate adenylyltransferase (EC 2.7.7.36), encoded by fig|2692907.3.peg.4330.
- ADPglucose + glycogen(n-1) ⇌ ADP + Glycogen in the cytosol_0. glycogen synthase (ADPGlc) (EC 2.4.1.21), encoded by fig|2692907.3.peg.7463.
- Phosphate + Glycogen ⇌ Glucose-1-phosphate + glycogen(n-1) in the cytosol_0. 1 4 alpha glucan branching enzyme, encoded by fig|2692907.3.peg.5979 or fig|2692907.3.peg.1303.
- ATP + H2CO3 + Holo-[carboxylase] ⇌ ADP + Phosphate + H+ + Carboxybiotin-carboxyl-carrier protein in the cytosol_0. biotin-carboxyl-carrier-protein:carbon-dioxide ligase (ADP-forming) (EC 6.3.4.14), encoded by fig|2692907.3.peg.3410 and fig|2692907.3.peg.1900 and unknown genes.
- Acetyl-CoA + Carboxybiotin-carboxyl-carrier protein → Malonyl-CoA + Holo-[carboxylase] in the cytosol_0. Acetyl-CoA:carbon-dioxide ligase (ADP-forming) (EC 6.4.1.2), encoded by fig|2692907.3.peg.180 and fig|2692907.3.peg.717.